LOC104236767 targets (part 1 of 4)
Nicotiana sylvestris, PlantRegMap

Genes with the motif in their promoter (7556):
initiation, LOC104209945, LOC104209950, LOC104209952, LOC104209953, LOC104209957, LOC104209969, LOC104209971, LOC104209973, LOC104209977, LOC104209980, LOC104209995, LOC104210001, LOC104210004, LOC104210009, LOC104210016, LOC104210021, LOC104210029, LOC104210040, LOC104210043, LOC104210045, LOC104210048, LOC104210053, LOC104210060, LOC104210071,
LOC104210095, LOC104210100, LOC104210102, LOC104210104, LOC104210119, LOC104210121, LOC104210123, LOC104210125, LOC104210132, LOC104210136, LOC104210146, LOC104210148, LOC104210157, LOC104210161, LOC104210166, LOC104210171, LOC104210175, LOC104210186, LOC104210191, LOC104210195, LOC104210196, LOC104210207, LOC104210210, LOC104210214, LOC104210215,
LOC104210221, LOC104210228, LOC104210234, LOC104210254, LOC104210259, LOC104210267, LOC104210270, LOC104210278, LOC104210288, LOC104210289, LOC104210290, LOC104210303, LOC104210304, LOC104210307, LOC104210308, LOC104210311, LOC104210312, LOC104210326, LOC104210331, LOC104210332, LOC104210335, LOC104210339, LOC104210340, LOC104210342, LOC104210343,
LOC104210344, LOC104210359, LOC104210360, LOC104210363, LOC104210366, LOC104210369, LOC104210375, LOC104210376, LOC104210380, LOC104210387, LOC104210389, LOC104210390, LOC104210391, LOC104210394, LOC104210401, LOC104210404, LOC104210406, LOC104210410, LOC104210413, LOC104210414, LOC104210415, LOC104210417, LOC104210419, LOC104210422, LOC104210423,
LOC104210436, LOC104210441, LOC104210448, LOC104210449, LOC104210451, LOC104210459, LOC104210460, LOC104210461, LOC104210465, LOC104210466, LOC104210470, LOC104210471, LOC104210474, LOC104210478, LOC104210495, LOC104210503, LOC104210519, LOC104210524, LOC104210525, LOC104210535, LOC104210538, LOC104210539, LOC104210541, LOC104210543, LOC104210549,
LOC104210551, LOC104210552, LOC104210558, LOC104210559, LOC104210562, LOC104210577, LOC104210578, LOC104210587, LOC104210607, LOC104210615, LOC104210616, LOC104210617, LOC104210619, LOC104210622, LOC104210625, LOC104210627, LOC104210631, LOC104210636, LOC104210646, LOC104210650, LOC104210652, LOC104210656, LOC104210663, LOC104210664, LOC104210665,
LOC104210670, LOC104210681, LOC104210688, LOC104210699, LOC104210701, LOC104210703, LOC104210710, LOC104210711, LOC104210721, LOC104210722, LOC104210725, LOC104210726, LOC104210728, LOC104210730, LOC104210731, LOC104210732, LOC104210743, LOC104210745, LOC104210749, LOC104210754, LOC104210763, LOC104210767, LOC104210775, LOC104210783, LOC104210810,
LOC104210824, LOC104210829, LOC104210834, LOC104210837, LOC104210846, LOC104210851, LOC104210853, LOC104210870, LOC104210871, LOC104210873, LOC104210882, LOC104210888, LOC104210891, LOC104210893, LOC104210897, LOC104210907, LOC104210912, LOC104210937, LOC104210942, LOC104210943, LOC104210948, LOC104210959, LOC104210960, LOC104210967, LOC104210971,
LOC104210977, LOC104210983, LOC104210989, LOC104211002, LOC104211005, LOC104211011, LOC104211016, LOC104211028, LOC104211042, LOC104211049, LOC104211050, LOC104211055, LOC104211063, LOC104211066, LOC104211069, LOC104211076, LOC104211081, LOC104211083, LOC104211091, LOC104211098, LOC104211101, LOC104211105, LOC104211106, LOC104211115, LOC104211117,
LOC104211120, LOC104211122, LOC104211123, LOC104211131, LOC104211133, LOC104211135, LOC104211137, LOC104211151, LOC104211157, LOC104211162, LOC104211164, LOC104211166, LOC104211170, LOC104211175, LOC104211184, LOC104211190, LOC104211192, LOC104211195, LOC104211197, LOC104211199, LOC104211200, LOC104211201, LOC104211202, LOC104211207, LOC104211208,
LOC104211213, LOC104211223, LOC104211227, LOC104211228, LOC104211229, LOC104211238, LOC104211243, LOC104211244, LOC104211245, LOC104211252, LOC104211259, LOC104211262, LOC104211266, LOC104211268, LOC104211276, LOC104211288, LOC104211306, LOC104211308, LOC104211310, LOC104211317, LOC104211325, LOC104211326, LOC104211330, LOC104211331, LOC104211339,
LOC104211345, LOC104211357, LOC104211368, LOC104211372, LOC104211386, LOC104211387, LOC104211389, LOC104211395, LOC104211399, LOC104211400, LOC104211402, LOC104211415, LOC104211417, LOC104211425, LOC104211428, LOC104211438, LOC104211441, LOC104211442, LOC104211445, LOC104211450, LOC104211457, LOC104211466, LOC104211471, LOC104211479, LOC104211482,
LOC104211488, LOC104211490, LOC104211491, LOC104211497, LOC104211505, LOC104211509, LOC104211511, LOC104211519, LOC104211520, LOC104211527, LOC104211540, LOC104211542, LOC104211546, LOC104211552, LOC104211554, LOC104211557, LOC104211559, LOC104211563, LOC104211572, LOC104211573, LOC104211581, LOC104211594, LOC104211599, LOC104211600, LOC104211604,
LOC104211620, LOC104211623, LOC104211638, LOC104211639, LOC104211641, LOC104211653, LOC104211659, LOC104211660, LOC104211663, LOC104211666, LOC104211671, LOC104211684, LOC104211688, LOC104211695, LOC104211706, LOC104211712, LOC104211713, LOC104211714, LOC104211717, LOC104211746, LOC104211760, LOC104211772, LOC104211775, LOC104211776, LOC104211779,
LOC104211782, LOC104211788, LOC104211790, LOC104211798, LOC104211800, LOC104211807, LOC104211811, LOC104211815, LOC104211818, LOC104211822, LOC104211828, LOC104211829, LOC104211830, LOC104211832, LOC104211839, LOC104211841, LOC104211853, LOC104211858, LOC104211859, LOC104211875, LOC104211876, LOC104211890, LOC104211892, LOC104211896, LOC104211898,
LOC104211904, LOC104211910, LOC104211911, LOC104211915, LOC104211917, LOC104211919, LOC104211924, LOC104211925, LOC104211936, LOC104211937, LOC104211942, LOC104211944, LOC104211951, LOC104211952, LOC104211962, LOC104211966, LOC104211969, LOC104211987, LOC104211995, LOC104212003, LOC104212010, LOC104212018, LOC104212022, LOC104212024, LOC104212027,
LOC104212035, LOC104212045, LOC104212047, LOC104212059, LOC104212065, LOC104212077, LOC104212081, LOC104212085, LOC104212086, LOC104212087, LOC104212092, LOC104212094, LOC104212096, LOC104212103, LOC104212108, LOC104212111, LOC104212126, LOC104212132, LOC104212143, LOC104212146, LOC104212151, LOC104212154, LOC104212163, LOC104212173, LOC104212179,
LOC104212181, LOC104212204, LOC104212209, LOC104212221, LOC104212223, LOC104212226, LOC104212228, LOC104212236, LOC104212239, LOC104212241, LOC104212242, LOC104212250, LOC104212264, LOC104212273, LOC104212275, LOC104212280, LOC104212298, LOC104212302, LOC104212305, LOC104212319, LOC104212325, LOC104212331, LOC104212342, LOC104212345, LOC104212347,
LOC104212362, LOC104212383, LOC104212384, LOC104212388, LOC104212402, LOC104212408, LOC104212419, LOC104212421, LOC104212422, LOC104212424, LOC104212427, LOC104212430, LOC104212433, LOC104212439, LOC104212441, LOC104212446, LOC104212450, LOC104212457, LOC104212459, LOC104212466, LOC104212472, LOC104212474, LOC104212475, LOC104212476, LOC104212495,
LOC104212503, LOC104212505, LOC104212512, LOC104212519, LOC104212521, LOC104212526, LOC104212528, LOC104212529, LOC104212544, LOC104212547, LOC104212580, LOC104212585, LOC104212596, LOC104212601, LOC104212602, LOC104212608, LOC104212609, LOC104212611, LOC104212614, LOC104212615, LOC104212619, LOC104212620, LOC104212622, LOC104212634, LOC104212642,
LOC104212647, LOC104212662, LOC104212666, LOC104212668, LOC104212676, LOC104212678, LOC104212691, LOC104212692, LOC104212693, LOC104212694, LOC104212700, LOC104212702, LOC104212741, LOC104212765, LOC104212768, LOC104212770, LOC104212772, LOC104212777, LOC104212782, LOC104212786, LOC104212789, LOC104212791, LOC104212794, LOC104212795, LOC104212812,
LOC104212815, LOC104212823, LOC104212828, LOC104212829, LOC104212845, LOC104212847, LOC104212855, LOC104212874, LOC104212876, LOC104212878, LOC104212881, LOC104212885, LOC104212890, LOC104212893, LOC104212900, LOC104212901, LOC104212910, LOC104212912, LOC104212913, LOC104212923, LOC104212927, LOC104212928, LOC104212929, LOC104212935, LOC104212938,
LOC104212944, LOC104212969, LOC104212971, LOC104212972, LOC104212980, LOC104212985, LOC104212993, LOC104212996, LOC104212999, LOC104213007, LOC104213008, LOC104213009, LOC104213015, LOC104213016, LOC104213021, LOC104213024, LOC104213026, LOC104213027, LOC104213040, LOC104213044, LOC104213052, LOC104213055, LOC104213057, LOC104213060, LOC104213061,
LOC104213068, LOC104213069, LOC104213073, LOC104213077, LOC104213086, LOC104213088, LOC104213106, LOC104213110, LOC104213114, LOC104213118, LOC104213120, LOC104213126, LOC104213131, LOC104213143, LOC104213154, LOC104213156, LOC104213159, LOC104213179, LOC104213186, LOC104213191, LOC104213206, LOC104213212, LOC104213229, LOC104213230, LOC104213234,
LOC104213237, LOC104213245, LOC104213246, LOC104213254, LOC104213258, LOC104213260, LOC104213272, LOC104213274, LOC104213286, LOC104213309, LOC104213313, LOC104213316, LOC104213318, LOC104213321, LOC104213326, LOC104213328, LOC104213329, LOC104213330, LOC104213333, LOC104213335, LOC104213336, LOC104213340, LOC104213343, LOC104213344, LOC104213349,
LOC104213352, LOC104213355, LOC104213356, LOC104213366, LOC104213373, LOC104213387, LOC104213388, LOC104213400, LOC104213409, LOC104213410, LOC104213413, LOC104213419, LOC104213426, LOC104213436, LOC104213439, LOC104213440, LOC104213441, LOC104213446, LOC104213468, LOC104213479, LOC104213487, LOC104213491, LOC104213494, LOC104213498, LOC104213499,
LOC104213501, LOC104213503, LOC104213504, LOC104213511, LOC104213521, LOC104213522, LOC104213523, LOC104213525, LOC104213526, LOC104213531, LOC104213533, LOC104213535, LOC104213541, LOC104213544, LOC104213557, LOC104213570, LOC104213572, LOC104213574, LOC104213585, LOC104213589, LOC104213591, LOC104213595, LOC104213597, LOC104213599, LOC104213605,
LOC104213612, LOC104213613, LOC104213619, LOC104213621, LOC104213622, LOC104213623, LOC104213625, LOC104213636, LOC104213637, LOC104213638, LOC104213639, LOC104213642, LOC104213643, LOC104213645, LOC104213646, LOC104213658, LOC104213674, LOC104213694, LOC104213696, LOC104213708, LOC104213711, LOC104213714, LOC104213715, LOC104213717, LOC104213722,
LOC104213723, LOC104213724, LOC104213737, LOC104213738, LOC104213739, LOC104213753, LOC104213754, LOC104213755, LOC104213764, LOC104213767, LOC104213770, LOC104213771, LOC104213774, LOC104213780, LOC104213790, LOC104213800, LOC104213810, LOC104213818, LOC104213822, LOC104213826, LOC104213833, LOC104213835, LOC104213837, LOC104213839, LOC104213840,
LOC104213844, LOC104213852, LOC104213855, LOC104213857, LOC104213859, LOC104213860, LOC104213863, LOC104213868, LOC104213871, LOC104213872, LOC104213880, LOC104213889, LOC104213893, LOC104213894, LOC104213897, LOC104213898, LOC104213903, LOC104213910, LOC104213913, LOC104213925, LOC104213939, LOC104213940, LOC104213951, LOC104213955, LOC104213964,
LOC104213968, LOC104213987, LOC104213992, LOC104213996, LOC104213997, LOC104214004, LOC104214005, LOC104214012, LOC104214016, LOC104214018, LOC104214022, LOC104214023, LOC104214030, LOC104214033, LOC104214043, LOC104214048, LOC104214049, LOC104214052, LOC104214056, LOC104214057, LOC104214059, LOC104214060, LOC104214069, LOC104214082, LOC104214090,
LOC104214094, LOC104214095, LOC104214100, LOC104214101, LOC104214104, LOC104214105, LOC104214114, LOC104214120, LOC104214128, LOC104214134, LOC104214137, LOC104214144, LOC104214147, LOC104214149, LOC104214155, LOC104214158, LOC104214166, LOC104214175, LOC104214182, LOC104214204, LOC104214210, LOC104214216, LOC104214227, LOC104214231, LOC104214240,
LOC104214241, LOC104214249, LOC104214266, LOC104214267, LOC104214273, LOC104214283, LOC104214285, LOC104214292, LOC104214293, LOC104214294, LOC104214307, LOC104214309, LOC104214322, LOC104214329, LOC104214330, LOC104214332, LOC104214337, LOC104214345, LOC104214346, LOC104214352, LOC104214354, LOC104214362, LOC104214366, LOC104214373, LOC104214377,
LOC104214391, LOC104214394, LOC104214399, LOC104214416, LOC104214417, LOC104214422, LOC104214423, LOC104214428, LOC104214437, LOC104214438, LOC104214443, LOC104214448, LOC104214449, LOC104214457, LOC104214464, LOC104214474, LOC104214478, LOC104214488, LOC104214489, LOC104214496, LOC104214502, LOC104214504, LOC104214524, LOC104214527, LOC104214538,
LOC104214544, LOC104214546, LOC104214558, LOC104214565, LOC104214566, LOC104214578, LOC104214582, LOC104214587, LOC104214590, LOC104214598, LOC104214606, LOC104214615, LOC104214616, LOC104214620, LOC104214625, LOC104214627, LOC104214631, LOC104214635, LOC104214638, LOC104214642, LOC104214655, LOC104214663, LOC104214665, LOC104214666, LOC104214668,
LOC104214673, LOC104214686, LOC104214693, LOC104214700, LOC104214703, LOC104214705, LOC104214730, LOC104214738, LOC104214743, LOC104214744, LOC104214745, LOC104214752, LOC104214767, LOC104214774, LOC104214788, LOC104214794, LOC104214795, LOC104214812, LOC104214817, LOC104214828, LOC104214829, LOC104214855, LOC104214857, LOC104214867, LOC104214871,
LOC104214873, LOC104214877, LOC104214880, LOC104214888, LOC104214892, LOC104214893, LOC104214894, LOC104214895, LOC104214897, LOC104214899, LOC104214915, LOC104214916, LOC104214923, LOC104214924, LOC104214928, LOC104214929, LOC104214932, LOC104214937, LOC104214941, LOC104214947, LOC104214956, LOC104214957, LOC104214958, LOC104214966, LOC104214969,
LOC104214985, LOC104214986, LOC104215002, LOC104215008, LOC104215009, LOC104215010, LOC104215011, LOC104215017, LOC104215029, LOC104215041, LOC104215042, LOC104215056, LOC104215067, LOC104215071, LOC104215081, LOC104215082, LOC104215092, LOC104215104, LOC104215109, LOC104215118, LOC104215119, LOC104215125, LOC104215132, LOC104215145, LOC104215148,
LOC104215149, LOC104215150, LOC104215154, LOC104215161, LOC104215169, LOC104215180, LOC104215181, LOC104215195, LOC104215202, LOC104215204, LOC104215205, LOC104215214, LOC104215217, LOC104215218, LOC104215224, LOC104215236, LOC104215243, LOC104215247, LOC104215248, LOC104215250, LOC104215252, LOC104215257, LOC104215260, LOC104215266, LOC104215272,
LOC104215276, LOC104215279, LOC104215281, LOC104215289, LOC104215299, LOC104215301, LOC104215304, LOC104215305, LOC104215311, LOC104215325, LOC104215326, LOC104215329, LOC104215333, LOC104215357, LOC104215358, LOC104215359, LOC104215369, LOC104215370, LOC104215377, LOC104215378, LOC104215380, LOC104215388, LOC104215391, LOC104215407, LOC104215408,
LOC104215412, LOC104215413, LOC104215419, LOC104215420, LOC104215425, LOC104215435, LOC104215439, LOC104215450, LOC104215458, LOC104215463, LOC104215469, LOC104215470, LOC104215473, LOC104215482, LOC104215492, LOC104215502, LOC104215512, LOC104215513, LOC104215516, LOC104215520, LOC104215524, LOC104215534, LOC104215537, LOC104215559, LOC104215562,
LOC104215564, LOC104215567, LOC104215574, LOC104215578, LOC104215583, LOC104215595, LOC104215596, LOC104215599, LOC104215605, LOC104215610, LOC104215615, LOC104215620, LOC104215643, LOC104215644, LOC104215647, LOC104215653, LOC104215656, LOC104215657, LOC104215684, LOC104215691, LOC104215696, LOC104215697, LOC104215704, LOC104215712, LOC104215713,
LOC104215715, LOC104215716, LOC104215728, LOC104215730, LOC104215750, LOC104215754, LOC104215766, LOC104215768, LOC104215770, LOC104215774, LOC104215782, LOC104215786, LOC104215795, LOC104215799, LOC104215800, LOC104215806, LOC104215808, LOC104215811, LOC104215812, LOC104215819, LOC104215825, LOC104215826, LOC104215828, LOC104215834, LOC104215838,
LOC104215840, LOC104215846, LOC104215847, LOC104215852, LOC104215856, LOC104215861, LOC104215862, LOC104215865, LOC104215871, LOC104215879, LOC104215883, LOC104215886, LOC104215889, LOC104215891, LOC104215902, LOC104215911, LOC104215912, LOC104215923, LOC104215931, LOC104215937, LOC104215940, LOC104215953, LOC104215954, LOC104215959, LOC104215964,
LOC104215966, LOC104215987, LOC104215989, LOC104215990, LOC104216000, LOC104216003, LOC104216015, LOC104216019, LOC104216028, LOC104216029, LOC104216036, LOC104216046, LOC104216052, LOC104216054, LOC104216056, LOC104216057, LOC104216059, LOC104216060, LOC104216061, LOC104216086, LOC104216094, LOC104216100, LOC104216105, LOC104216107, LOC104216108,
LOC104216109, LOC104216115, LOC104216130, LOC104216141, LOC104216147, LOC104216148, LOC104216150, LOC104216157, LOC104216161, LOC104216162, LOC104216163, LOC104216170, LOC104216175, LOC104216191, LOC104216195, LOC104216202, LOC104216206, LOC104216222, LOC104216227, LOC104216232, LOC104216236, LOC104216238, LOC104216247, LOC104216252, LOC104216253,
LOC104216270, LOC104216279, LOC104216281, LOC104216284, LOC104216287, LOC104216294, LOC104216298, LOC104216305, LOC104216323, LOC104216324, LOC104216326, LOC104216331, LOC104216332, LOC104216339, LOC104216346, LOC104216363, LOC104216364, LOC104216369, LOC104216377, LOC104216379, LOC104216381, LOC104216386, LOC104216389, LOC104216395, LOC104216397,
LOC104216408, LOC104216416, LOC104216448, LOC104216457, LOC104216458, LOC104216463, LOC104216466, LOC104216467, LOC104216479, LOC104216484, LOC104216485, LOC104216490, LOC104216495, LOC104216499, LOC104216509, LOC104216510, LOC104216518, LOC104216534, LOC104216544, LOC104216545, LOC104216546, LOC104216561, LOC104216564, LOC104216576, LOC104216577,
LOC104216580, LOC104216601, LOC104216607, LOC104216612, LOC104216614, LOC104216615, LOC104216617, LOC104216618, LOC104216645, LOC104216649, LOC104216650, LOC104216651, LOC104216660, LOC104216663, LOC104216671, LOC104216678, LOC104216679, LOC104216680, LOC104216695, LOC104216697, LOC104216703, LOC104216719, LOC104216721, LOC104216723, LOC104216729,
LOC104216730, LOC104216732, LOC104216737, LOC104216747, LOC104216748, LOC104216759, LOC104216765, LOC104216769, LOC104216771, LOC104216776, LOC104216780, LOC104216786, LOC104216788, LOC104216791, LOC104216798, LOC104216801, LOC104216802, LOC104216811, LOC104216825, LOC104216828, LOC104216829, LOC104216839, LOC104216852, LOC104216853, LOC104216858,
LOC104216865, LOC104216872, LOC104216882, LOC104216883, LOC104216888, LOC104216890, LOC104216894, LOC104216895, LOC104216905, LOC104216906, LOC104216913, LOC104216914, LOC104216919, LOC104216927, LOC104216931, LOC104216937, LOC104216942, LOC104216950, LOC104216952, LOC104216958, LOC104216963, LOC104216967, LOC104216984, LOC104216989, LOC104217013,
LOC104217014, LOC104217019, LOC104217038, LOC104217042, LOC104217058, LOC104217066, LOC104217067, LOC104217070, LOC104217072, LOC104217077, LOC104217084, LOC104217085, LOC104217089, LOC104217093, LOC104217105, LOC104217108, LOC104217122, LOC104217131, LOC104217138, LOC104217140, LOC104217142, LOC104217145, LOC104217148, LOC104217152, LOC104217164,
LOC104217166, LOC104217172, LOC104217183, LOC104217201, LOC104217202, LOC104217204, LOC104217213, LOC104217214, LOC104217220, LOC104217228, LOC104217231, LOC104217232, LOC104217234, LOC104217242, LOC104217243, LOC104217247, LOC104217250, LOC104217254, LOC104217256, LOC104217258, LOC104217266, LOC104217270, LOC104217271, LOC104217273, LOC104217275,
LOC104217281, LOC104217282, LOC104217287, LOC104217288, LOC104217289, LOC104217290, LOC104217296, LOC104217305, LOC104217308, LOC104217310, LOC104217321, LOC104217322, LOC104217323, LOC104217328, LOC104217334, LOC104217335, LOC104217336, LOC104217339, LOC104217342, LOC104217345, LOC104217351, LOC104217363, LOC104217366, LOC104217368, LOC104217373,
LOC104217377, LOC104217398, LOC104217402, LOC104217409, LOC104217413, LOC104217415, LOC104217416, LOC104217425, LOC104217427, LOC104217436, LOC104217454, LOC104217457, LOC104217467, LOC104217477, LOC104217478, LOC104217485, LOC104217487, LOC104217489, LOC104217492, LOC104217494, LOC104217498, LOC104217499, LOC104217500, LOC104217502, LOC104217512,
LOC104217516, LOC104217517, LOC104217518, LOC104217522, LOC104217525, LOC104217528, LOC104217535, LOC104217542, LOC104217545, LOC104217546, LOC104217555, LOC104217564, LOC104217569, LOC104217578, LOC104217579, LOC104217580, LOC104217585, LOC104217589, LOC104217595, LOC104217599, LOC104217608, LOC104217609, LOC104217610, LOC104217621, LOC104217626,
LOC104217627, LOC104217628, LOC104217633, LOC104217634, LOC104217635, LOC104217637, LOC104217647, LOC104217649, LOC104217652, LOC104217657, LOC104217662, LOC104217679, LOC104217688, LOC104217689, LOC104217698, LOC104217708, LOC104217711, LOC104217713, LOC104217723, LOC104217724, LOC104217736, LOC104217740, LOC104217743, LOC104217747, LOC104217751,
LOC104217752, LOC104217759, LOC104217762, LOC104217763, LOC104217772, LOC104217775, LOC104217777, LOC104217787, LOC104217794, LOC104217797, LOC104217798, LOC104217806, LOC104217807, LOC104217809, LOC104217811, LOC104217813, LOC104217818, LOC104217819, LOC104217820, LOC104217821, LOC104217823, LOC104217828, LOC104217829, LOC104217836, LOC104217839,
LOC104217850, LOC104217857, LOC104217860, LOC104217862, LOC104217863, LOC104217866, LOC104217868, LOC104217872, LOC104217876, LOC104217882, LOC104217884, LOC104217891, LOC104217894, LOC104217895, LOC104217903, LOC104217908, LOC104217914, LOC104217916, LOC104217918, LOC104217921, LOC104217922, LOC104217924, LOC104217931, LOC104217937, LOC104217940,
LOC104217941, LOC104217943, LOC104217947, LOC104217949, LOC104217960, LOC104217963, LOC104217972, LOC104217988, LOC104217989, LOC104217993, LOC104217994, LOC104218000, LOC104218009, LOC104218017, LOC104218018, LOC104218019, LOC104218024, LOC104218034, LOC104218038, LOC104218047, LOC104218048, LOC104218059, LOC104218065, LOC104218067, LOC104218072,
LOC104218073, LOC104218074, LOC104218079, LOC104218080, LOC104218081, LOC104218087, LOC104218089, LOC104218093, LOC104218095, LOC104218096, LOC104218097, LOC104218099, LOC104218101, LOC104218102, LOC104218104, LOC104218106, LOC104218110, LOC104218117, LOC104218119, LOC104218127, LOC104218128, LOC104218129, LOC104218131, LOC104218138, LOC104218140,
LOC104218141, LOC104218143, LOC104218156, LOC104218158, LOC104218164, LOC104218168, LOC104218171, LOC104218172, LOC104218177, LOC104218179, LOC104218186, LOC104218191, LOC104218203, LOC104218204, LOC104218212, LOC104218213, LOC104218237, LOC104218240, LOC104218264, LOC104218271, LOC104218285, LOC104218296, LOC104218299, LOC104218300, LOC104218301,
LOC104218302, LOC104218306, LOC104218308, LOC104218309, LOC104218318, LOC104218327, LOC104218331, LOC104218332, LOC104218333, LOC104218337, LOC104218344, LOC104218346, LOC104218360, LOC104218363, LOC104218364, LOC104218365, LOC104218372, LOC104218382, LOC104218383, LOC104218388, LOC104218389, LOC104218393, LOC104218395, LOC104218410, LOC104218413,
LOC104218429, LOC104218439, LOC104218451, LOC104218462, LOC104218469, LOC104218471, LOC104218474, LOC104218477, LOC104218491, LOC104218495, LOC104218514, LOC104218523, LOC104218524, LOC104218525, LOC104218527, LOC104218533, LOC104218534, LOC104218536, LOC104218539, LOC104218541, LOC104218545, LOC104218559, LOC104218567, LOC104218574, LOC104218582,
LOC104218592, LOC104218600, LOC104218601, LOC104218603, LOC104218615, LOC104218622, LOC104218623, LOC104218626, LOC104218642, LOC104218654, LOC104218655, LOC104218662, LOC104218665, LOC104218666, LOC104218669, LOC104218670, LOC104218671, LOC104218672, LOC104218676, LOC104218677, LOC104218682, LOC104218685, LOC104218689, LOC104218690, LOC104218692,
LOC104218706, LOC104218709, LOC104218711, LOC104218713, LOC104218714, LOC104218717, LOC104218718, LOC104218721, LOC104218736, LOC104218740, LOC104218742, LOC104218748, LOC104218751, LOC104218753, LOC104218754, LOC104218762, LOC104218765, LOC104218767, LOC104218768, LOC104218773, LOC104218781, LOC104218787, LOC104218789, LOC104218790, LOC104218792,
LOC104218795, LOC104218800, LOC104218802, LOC104218804, LOC104218822, LOC104218832, LOC104218836, LOC104218844, LOC104218847, LOC104218848, LOC104218849, LOC104218853, LOC104218854, LOC104218855, LOC104218862, LOC104218870, LOC104218871, LOC104218886, LOC104218888, LOC104218890, LOC104218895, LOC104218900, LOC104218904, LOC104218906, LOC104218907,
LOC104218922, LOC104218929, LOC104218933, LOC104218936, LOC104218940, LOC104218948, LOC104218957, LOC104218965, LOC104218969, LOC104218974, LOC104218981, LOC104218993, LOC104218995, LOC104218999, LOC104219005, LOC104219007, LOC104219014, LOC104219021, LOC104219022, LOC104219028, LOC104219031, LOC104219032, LOC104219038, LOC104219041, LOC104219042,
LOC104219043, LOC104219050, LOC104219056, LOC104219057, LOC104219059, LOC104219065, LOC104219069, LOC104219076, LOC104219081, LOC104219092, LOC104219096, LOC104219098, LOC104219102, LOC104219106, LOC104219115, LOC104219119, LOC104219126, LOC104219131, LOC104219135, LOC104219137, LOC104219138, LOC104219143, LOC104219144, LOC104219146, LOC104219147,
LOC104219150, LOC104219152, LOC104219161, LOC104219164, LOC104219165, LOC104219166, LOC104219167, LOC104219184, LOC104219189, LOC104219196, LOC104219205, LOC104219209, LOC104219217, LOC104219221, LOC104219222, LOC104219227, LOC104219228, LOC104219243, LOC104219246, LOC104219247, LOC104219256, LOC104219257, LOC104219260, LOC104219261, LOC104219264,
LOC104219274, LOC104219276, LOC104219281, LOC104219283, LOC104219287, LOC104219288, LOC104219295, LOC104219301, LOC104219312, LOC104219316, LOC104219329, LOC104219331, LOC104219332, LOC104219340, LOC104219341, LOC104219349, LOC104219354, LOC104219357, LOC104219359, LOC104219365, LOC104219368, LOC104219379, LOC104219380, LOC104219384, LOC104219387,
LOC104219388, LOC104219391, LOC104219395, LOC104219402, LOC104219404, LOC104219405, LOC104219412, LOC104219418, LOC104219426, LOC104219431, LOC104219442, LOC104219446, LOC104219451, LOC104219453, LOC104219458, LOC104219459, LOC104219475, LOC104219478, LOC104219479, LOC104219487, LOC104219488, LOC104219500, LOC104219502, LOC104219503, LOC104219508,
LOC104219509, LOC104219511, LOC104219516, LOC104219531, LOC104219541, LOC104219543, LOC104219551, LOC104219556, LOC104219566, LOC104219570, LOC104219571, LOC104219580, LOC104219581, LOC104219583, LOC104219584, LOC104219592, LOC104219595, LOC104219599, LOC104219603, LOC104219633, LOC104219635, LOC104219639, LOC104219642, LOC104219649, LOC104219656,
LOC104219670, LOC104219672, LOC104219679, LOC104219693, LOC104219694, LOC104219703, LOC104219711, LOC104219713, LOC104219715, LOC104219722, LOC104219724, LOC104219730, LOC104219734, LOC104219756, LOC104219767, LOC104219770, LOC104219775, LOC104219777, LOC104219783, LOC104219785, LOC104219787, LOC104219788, LOC104219801, LOC104219814, LOC104219850,
LOC104219853, LOC104219859, LOC104219860, LOC104219871, LOC104219875, LOC104219884, LOC104219888, LOC104219889, LOC104219890, LOC104219898, LOC104219899, LOC104219900, LOC104219904, LOC104219910, LOC104219915, LOC104219919, LOC104219927, LOC104219929, LOC104219932, LOC104219942, LOC104219943, LOC104219944, LOC104219950, LOC104219961, LOC104219976,
LOC104219978, LOC104219980, LOC104219982, LOC104219983, LOC104219991, LOC104220002, LOC104220016, LOC104220028, LOC104220034, LOC104220036, LOC104220044, LOC104220045, LOC104220068, LOC104220081, LOC104220088, LOC104220091, LOC104220111, LOC104220115, LOC104220121, LOC104220124, LOC104220125, LOC104220131, LOC104220132, LOC104220133, LOC104220134
